Organism: Jeotgalibacillus malaysiensis. Proteins placed by automatic annotation (unreviewed entries).

Other members. Genes: JMA_25400 (A0A0B5AT47)

Pathway: xylan degradation (glycan degradation) in Jeotgalibacillus malaysiensis.
